# RNA degradation - Mycobacterium ulcerans
KEGG pathway mul03018
Organism: Mycobacterium ulcerans (Prokaryotes > Bacteria > Actinomycetota > Mycobacterium)
Projected from a reference pathway through KEGG orthologs, so not all of it need apply to this organism.
Class: Genetic Information Processing > Folding, sorting and degradation

The correct processing, quality control and turnover of cellular RNA molecules are critical to many aspects in the expression of genetic information. In eukaryotes, two major pathways of mRNA decay exist and both pathways are initiated by poly(A) shortening of the mRNA. In the 5' to 3' pathway, this is followed by decapping which then permits the 5' to 3' exonucleolytic degradation of transcripts. In the 3' to 5' pathway, the exosome, a large multisubunit complex, plays a key role. The exosome exists in archaeal cells, too. In bacteria, endoribonuclease E, a key enzyme involved in RNA decay and processing, organizes a protein complex called degradosome. RNase E or R interacts with the phosphate-dependent exoribonuclease polynucleotide phosphorylase, DEAD-box helicases, and additional factors in the RNA-degrading complex.

Genes:
* rne (MUL_3715): ribonuclease E Rne [K08300; EC 3.1.26.12]
* eno (MUL_4631): enolase Eno [K01689; EC 4.2.1.11]
* gpsI (MUL_2150): bifunctional protein polyribonucleotide nucleotidyltransferase GpsI [K00962; EC 2.7.7.8]
* rho (MUL_3967): transcription termination factor Rho [K03628]
* dnaK (MUL_0593): chaperone protein DnaK [K04043]
* dnaK1 (MUL_3422): chaperone protein DnaK1 [K04043]
* groEL1 (MUL_0886): 60 kDa chaperone (GroEL1) [K04077; EC 5.6.1.7]
* groEL2 (MUL_1393): 60 kDa chaperonin 2 GroEL2 [K04077; EC 5.6.1.7]
* ppk (MUL_1972): polyphosphate kinase Ppk [K00937; EC 2.7.4.1]
* pvdS (MUL_2568): transcriptional regulatory protein PvdS [K22468; EC 2.7.4.34]
* pcnA (MUL_5060): poly(a) polymerase PcnA [K00970; EC 2.7.7.19]
